Aminobenzoate degradation - Desulfosporosinus orientis
KEGG pathway dor00627
Organism: Desulfosporosinus orientis (Prokaryotes > Bacteria > Clostridia > Desulfosporosinus)
Derived from the reference map by orthology, which does not show that the pathway is active here.
Class: Metabolism > Xenobiotics biodegradation and metabolism

Reactions
  Benzoyl phosphate => Benzoate. Benzoyl phosphate + H2O <=> Benzoate + Orthophosphate (R01421, EC 3.6.1.7). Catalysed by acylphosphatase: Desor_2170.
  Vanillate => 3,4-Dihydroxybenzoate. Vanillate + Cob(I)alamin <=> 3,4-Dihydroxybenzoate + Methylcobalamin (R07668, EC 2.1.1.382). Catalysed by methoxylated aromatic compound---corrinoid protein Co-methyltransferase: Desor_3939.
  Phenol => 4-Hydroxybenzoate. 4-Hydroxybenzoate <=> Phenol + CO2 (R01238, EC 4.1.1.61). Catalysed by 4-hydroxybenzoate decarboxylase subunit C: Desor_3286.
  Gallate => 1,2,3-Trihydroxybenzene. Gallate <=> 1,2,3-Trihydroxybenzene + CO2 (R03247, EC 4.1.1.59). Catalysed by gallate decarboxylase subunit C: Desor_3925; gallate decarboxylase subunit B: Desor_0885.
  3-Hydroxy-5-oxohexanoate => 3-Hydroxy-5-oxohexanoyl-CoA. 3-Hydroxy-5-oxohexanoate + Acetyl-CoA <=> 3-Hydroxy-5-oxohexanoyl-CoA + Acetate (R07832, EC 2.8.3.8). Catalysed by acetate CoA/acetoacetate CoA-transferase alpha subunit: Desor_2352; acetate CoA/acetoacetate CoA-transferase beta subunit: Desor_2353.
